MapMan bin: RNA processing > RNA surveillance > exosome complex > associated co-factor activities > regulatory cofactor (RST1)
Species: Setaria viridis
Database: MapMan bin assignment (PLAZA 5.0)
Identifier: 16.4.1.2.7
Parent bin: RNA processing > RNA surveillance > exosome complex > associated co-factor activities

Genes assigned to this bin (1):
- LOC117856743 (protein RST1)
